Ether lipid metabolism - Streptomyces fodineus
KEGG pathway spun00565
Organism: Streptomyces fodineus (Prokaryotes > Bacteria > Actinomycetota > Streptomyces)
Derived from the reference map by orthology, which does not show that the pathway is active here.
Class: Metabolism > Lipid metabolism

Reactions:
  O-1-Alk-1-enyl-2-acyl-sn-glycero-3-phosphoethanolamine => 1-Alkenyl-2-acylglycerol. O-1-Alk-1-enyl-2-acyl-sn-glycero-3-phosphoethanolamine + H2O <=> 1-Alkenyl-2-acylglycerol + Ethanolamine phosphate (R07381, EC 3.1.4.3). Catalysed by phospholipase C: BFF78_02910, BFF78_06775, BFF78_38765.
  Acylglycerone phosphate => O-Alkylglycerone phosphate. Acylglycerone phosphate + Long-chain alcohol <=> O-Alkylglycerone phosphate + Long-chain acid anion (R04311, EC 2.5.1.26). Catalysed by alkyldihydroxyacetonephosphate synthase: BFF78_02605, BFF78_41390.
